Tyrosine, Tryptophan, and Phenylalanine Metabolism in Rheinheimera baltica DSM 14885
Subsystem of EMBL GEMs Rheinheimera baltica DSM 14885, a genome-scale metabolic model of Rheinheimera baltica DSM 14885. It holds 20 reactions and 18 genes.
The model file names no subsystems; reactions are grouped by the subsystem or pathway that their identifiers have in BiGG, VMH, KEGG or MetaCyc, so a group may be only a fragment of its pathway.

1. 3-deoxy-D-arabino-heptulosonate 7-phosphate synthetase (DDPA), EC 2.5.1.54
   D-Erythrose 4-phosphate + H2O + Phosphoenolpyruvate => 2-Dehydro-3-deoxy-D-arabino-heptonate 7-phosphate + Phosphate  (cytosol)
   Genes: WP_027672914.1 or WP_037054735.1

2. 3-dehydroquinate synthase (DHQS), EC 4.2.3.4
   2-Dehydro-3-deoxy-D-arabino-heptonate 7-phosphate => 3-Dehydroquinate + Phosphate  (cytosol)
   Genes: WP_027670239.1

3. 3-dehydroquinate dehydratase, irreversible (DHQTi), EC 4.2.1.10
   3-Dehydroquinate => 3-Dehydroshikimate + H2O  (cytosol)
   Genes: WP_027672498.1

4. Shikimate dehydrogenase (SHK3Dr), EC 1.1.1.282
   3-Dehydroshikimate + H+ + NADPH <=> NADP+ + Shikimate  (cytosol)
   Genes: WP_027671909.1

5. Shikimate kinase (SHKK), EC 2.7.1.71
   ATP + Shikimate => ADP + H+ + Shikimate 5-phosphate  (cytosol)
   Genes: WP_027670238.1

6. 3-phosphoshikimate 1-carboxyvinyltransferase (PSCVT), EC 2.5.1.19
   Phosphoenolpyruvate + Shikimate 5-phosphate <=> 5-O-(1-Carboxyvinyl)-3-phosphoshikimate + Phosphate  (cytosol)
   Genes: WP_027672176.1

7. Chorismate synthase (CHORS), EC 4.2.3.5
   5-O-(1-Carboxyvinyl)-3-phosphoshikimate => Chorismate + Phosphate  (cytosol)
   Genes: WP_027670853.1

8. Anthranilate synthase (ANS), EC 4.1.3.27
   Chorismate + L-Glutamine => Anthranilate + L-Glutamate + H+ + Pyruvate  (cytosol)
   Genes: WP_027671635.1 and WP_027671637.1

9. Anthranilate phosphoribosyltransferase (ANPRT), EC 2.4.2.18
   Anthranilate + 5-Phospho-alpha-D-ribose 1-diphosphate => Diphosphate + N-(5-Phospho-D-ribosyl)anthranilate  (cytosol)
   Genes: WP_027671635.1

10. Phosphoribosylanthranilate isomerase (irreversible) (PRAIi), EC 5.3.1.24
   N-(5-Phospho-D-ribosyl)anthranilate => 1-(2-Carboxyphenylamino)-1-deoxy-D-ribulose 5-phosphate  (cytosol)
   Genes: WP_084153593.1

11. Indole-3-glycerol-phosphate synthase (IGPS), EC 4.1.1.48
   1-(2-Carboxyphenylamino)-1-deoxy-D-ribulose 5-phosphate + H+ => C'-(3-Indolyl)-glycerol 3-phosphate + CO2 + H2O  (cytosol)
   Genes: WP_084153593.1

12. Tryptophan synthase (indoleglycerol phosphate) (TRPS1), EC 4.2.1.20
   C'-(3-Indolyl)-glycerol 3-phosphate + L-Serine => Glyceraldehyde 3-phosphate + H2O + L-Tryptophan  (cytosol)
   Genes: WP_027671632.1 and WP_027671633.1

13. Tryptophan synthase (indoleglycerol phosphate) (TRPS3), EC 4.2.1.20
   C'-(3-Indolyl)-glycerol 3-phosphate => Glyceraldehyde 3-phosphate + Indole  (cytosol)
   Genes: WP_027671632.1 and WP_027671633.1

14. Tryptophan synthase (indole) (TRPS2), EC 4.2.1.20
   Indole + L-Serine => H2O + L-Tryptophan  (cytosol)
   Genes: WP_027671632.1 and WP_027671633.1

15. Phenylalanine transaminase (PHETA1), EC 2.6.1.9
   2-Oxoglutarate + L-Phenylalanine <=> L-Glutamate + Phenylpyruvate  (cytosol)
   Genes: WP_027671218.1 or WP_027671567.1 or WP_027672363.1

16. Tyrosine transaminase (TYRTA), EC 2.6.1.1, 2.6.1.5, 2.6.1.57
   2-Oxoglutarate + L-Tyrosine <=> 3-(4-Hydroxyphenyl)pyruvate + L-Glutamate  (cytosol)
   Genes: WP_027671218.1 or WP_027671567.1 or WP_027672363.1

17. Indolepyruvate ferredoxin oxidoreductase (phenylpyvurate) (IOR2b)
   CoA + Phenylpyruvate + Ferredoxin (oxidized form 4:2) <=> CO2 + H+ + Phenylacetyl-CoA + Ferredoxin (reduced form 4:2)  (cytosol)

18. Chorismate mutase (CHORM), EC 5.4.99.5
   Chorismate => Prephenate  (cytosol)
   Genes: WP_027671550.1 or WP_027671557.1

19. Prephenate dehydrogenase (PPND), EC 1.3.1.12
   NAD+ + Prephenate => 3-(4-Hydroxyphenyl)pyruvate + CO2 + NADH  (cytosol)
   Genes: WP_027671550.1

20. Prephenate dehydratase (PPNDH), EC 4.2.1.91
   H+ + Prephenate => CO2 + H2O + Phenylpyruvate  (cytosol)
   Genes: WP_027671557.1